Glutathione biosynthesis in Rostratula benghalensis

Class: Sulfur metabolism. Proteins placed by automatic annotation (unreviewed entries).

Sub-pathway: glutathione from L-cysteine and L-glutamate
Step 1 of 2: glutamate--cysteine ligase (EC 6.3.2.2). Genes: Gclc (ROSBEN_R14012, A0A7L0CYE5)
  L-cysteine + L-glutamate + ATP = gamma-L-glutamyl-L-cysteine + ADP + phosphate + H(+) [RHEA:13285]
Step 2 of 2: glutathione synthase (EC 6.3.2.3). Genes: Gss (ROSBEN_R11522, A0A7L0DEA9)
  gamma-L-glutamyl-L-cysteine + glycine + ATP = glutathione + ADP + phosphate + H(+) [RHEA:13557]
  gamma-L-glutamyl-(2S)-2-aminobutanoate + glycine + ATP = ophthalmate + ADP + phosphate + H(+) [RHEA:72075]

Not placed at a step:
Other members. Genes: Gclm (ROSBEN_R12103, A0A7L0CN95)
